AGORA2 Dialister succinatiphilus YIT 11850: genome-scale metabolic model of Dialister succinatiphilus YIT 11850 (version 2.01)
AGORA2 reconstructs the metabolism of human-associated microbes: drafts from KBase/ModelSEED refined with the DEMETER pipeline (Heinken et al. 2023, PMID 36658342).

The model has 1193 reactions, 1130 metabolites and 573 genes. Metabolites by compartment: cytosol 876, extracellular space 127, periplasm 127.

Subsystems (reactions, genes):
- Transport, periplasmatic: 267, 0
- Exchange/demand reaction: 141, 104
- Fatty acid synthesis: 96, 10
- Glycerophospholipid metabolism: 94, 12
- Nucleotide interconversion: 56, 27
- Cell wall biosynthesis: 40, 20
- Vitamin B12 metabolism: 30, 32
- Lipopolysaccharide biosynthesis: 30, 17
- Folate metabolism: 29, 21
- Glycolysis/gluconeogenesis: 21, 22
- Peptide metabolism: 18, 3
- Pyruvate metabolism: 16, 13
- Methionine and cysteine metabolism: 15, 18
- Glycine, serine, alanine, and threonine metabolism: 14, 16
- Terpenoid backbone biosynthesis: 14, 7
- Arginine and proline metabolism: 13, 17
- Vitamin B2 metabolism: 13, 10
- Valine, leucine, and isoleucine metabolism: 12, 5
- Phenylalanine metabolism: 12, 19
- Pyrimidine synthesis: 12, 17
- Histidine metabolism: 12, 11
- Pentose phosphate pathway: 12, 11
- Lysine metabolism: 11, 10
- CoA synthesis: 11, 9
- Purine synthesis: 11, 9
- Thiamine metabolism: 11, 10
- NAD metabolism: 11, 10
- Tryptophan metabolism: 10, 13
- Propanoate metabolism: 9, 12
- Aminosugar metabolism: 9, 9
- Purine catabolism: 8, 4
- Fatty acid oxidation: 8, 4
- Alanine and aspartate metabolism: 8, 14
- Pyrimidine catabolism: 8, 9
- Vitamin B6 metabolism: 7, 12
- Glutamate metabolism: 7, 7
- Urea cycle: 6, 9
- Biotin metabolism: 6, 7
- Tyrosine metabolism: 5, 10
- Pentose and glucuronate interconversions: 5, 6
- Heme synthesis: 5, 6
- Fructose and mannose metabolism: 5, 6
- Citric acid cycle: 5, 6
- Beta-alanine metabolism: 4, 3
- Nucleotide salvage pathway: 4, 3
- Reactions with no subsystem: 4, 2
- Drug metabolism: 4, 3
- Galactose metabolism: 4, 5
- Cholesterol metabolism: 4, 2
- Glyoxylate and dicarboxylate metabolism: 4, 6
- Butanoate metabolism: 3, 3
- Glutathione metabolism: 3, 4
- Tetrahydrobiopterin metabolism: 3, 2
- Benzoate degradation: 2, 2
- Starch and sucrose metabolism: 2, 5
- Nucleotide sugar metabolism: 2, 4
- tRNA Charging: 2, 2
- Unassigned: 2, 5
- ROS detoxification: 2, 3
- Sulfur metabolism: 2, 2
- Aminobenzoate degradation: 1, 2
- Ascorbate and aldarate metabolism: 1, 4
- Miscellaneous: 1, 0
- Others: 1, 1
- Squalene and cholesterol synthesis: 1, 1
- Nitrogen metabolism: 1, 1
- Oxidative phosphorylation: 1, 1
- Vitamin A metabolism: 1, 1
- Bile acid synthesis: 1, 1

Biomass reaction biomass352: 0.0030965 10-Formyltetrahydrofolate + 0.0030965 2-Demethylmenaquinone 8 + 0.0030965 5-Methyltetrahydrofolate + 0.0030965 acyl carrier protein + 0.025011 Peptidoglycan polymer (n subunits) + 0.0030965 Adenosylcobalamin + 0.42793 L-alanine + 0.0030965 S-Adenosyl-L-methionine + 0.2467 L-arginine + 0.20083 L-asparagine + 0.20083 L-aspartate + 40.1102 ATP + 0.0030965 calcium(2+) + 0.0030965 Chloride + 0.010648 cardiolipin (tetraoctadecanoyl, n-C18:0) + 0.010648 cardiolipin (14-methyl-hexadecanoyl, anteiso-C17) + 0.010648 cardiolipin (15-methyl-hexadecanoyl, iso-C17) + 0.0030965 Coenzyme A + 0.0030965 Co2+ + 0.025011 core oligosaccharide lipid A + 0.084104 CTP + 0.0030965 Cu2+ + 0.076146 L-cysteine + 0.015873 dATP + 0.016168 dCTP + 0.016168 dGTP + DNA replication + 0.02504 dTDP-L-rhamnose + 0.015873 dTTP + 0.0030965 Flavin adenine dinucleotide oxidized + 0.0030965 Fe2+ + 0.0030965 Fe3+ + 0.21909 L-glutamine + 0.21909 L-glutamate + 0.50987 Glycine + 0.0030965 Reduced glutathione + 0.13541 GTP + 35.5403 Water + 0.079264 L-histidine + 0.2418 L-isoleucine + 0.0030965 potassium + 0.02504 KDO(2)-lipid IV(A) with laurate + 0.37539 L-leucine + 0.28544 L-lysine + 0.1278 L-methionine + 0.0030965 magnesium + 0.0030965 Mn2+ + 0.0030965 Menaquinone 8 + 0.0030965 Nicotinamide adenine dinucleotide + 0.0030965 Nicotinamide adenine dinucleotide phosphate + 0.010648 phosphatidylethanolamine (dioctadecanoyl, n-C18:0) + 0.010648 Phosphatidylethanolamine (14-methyl-hexadecanoyl, anteiso-C17) + 0.010648 Phosphatidylethanolamine (15-methyl-hexadecanoyl, iso-C17) + 0.010648 Phosphatidylglycerol (dioctadecanoyl, n-C18:0) + 0.010648 Phosphatidylglycerol (14-methyl-hexadecanoyl, anteiso-C17) + 0.010648 Phosphatidylglycerol (15-methyl-hexadecanoyl, iso-C17) + 0.15452 L-phenylalanine + 0.0030965 Protoheme + 0.18435 L-proline + Protein biosynthesis + 0.0030965 Putrescine + 0.0030965 Pyridoxal 5-phosphate + 0.0030965 Ubiquinone-8 + 0.0030965 Riboflavin + RNA transcription + 0.17946 L-serine + 0.0030965 Siroheme + 0.0030965 sulfate + 0.0030965 Spermidine + 0.0030965 5,6,7,8-Tetrahydrofolate + 0.0030965 Thiamine diphosphate + 0.21107 L-threonine + 0.047202 L-tryptophan + 0.12068 L-tyrosine + 0.025011 Undecaprenyl diphosphate + 0.090832 UTP + 0.35223 L-valine + 0.0030965 Zinc => 0.025011 Peptidoglycan polymer (n-1 subunits) + 40 ADP + 0.0030965 apoprotein + Produced biomass + 0.0030965 Cobinamide + 0.0030965 5,6-Dimethylbenzimidazole + 40 proton + 39.9969 hydrogenphosphate + 0.4846 Diphosphate